MapMan bin: Vesicle trafficking > post-Golgi trafficking > vesicle tethering > TRAPP-III-complex-specific components > component TRAPPC12
Species: Setaria viridis
Database: MapMan bin assignment (PLAZA 5.0)
Identifier: 22.3.4.7.3
Parent bin: Vesicle trafficking > post-Golgi trafficking > vesicle tethering > TRAPP-III-complex-specific components

Genes assigned to this bin (1):
- LOC117857356 (uncharacterized LOC117857356)
